# Amino acid metabolism > degradation > branched-chain amino acid > acyl-CoA dehydrogenase oxidation > electron transfer flavoprotein-ubiquinone oxidoreductase (ETF-QO)

Organism: Aegilops tauschii
Source: MapMan bin assignment (PLAZA 5.0)

Genes assigned to this bin (1):
- AET1Gv20425700

Identifier: 4.2.7.8.2
Parent bin: Amino acid metabolism > degradation > branched-chain amino acid > acyl-CoA dehydrogenase oxidation
